EMBL GEMs Dehalobacter restrictus DSM 9455 PER K23 DSM 9455: Exchange and demand reactions
Organism: Dehalobacter restrictus DSM 9455 PER K23 DSM 9455
100 reactions.

Boundary reactions, extracellular space, both ways: H2O; H+; 2-Oxobutanoate; L-Leucine; 3-Methylbutanoic acid; L-alanine-D-glutamate-meso-2,6-diaminoheptanedioate; 4-Aminobenzoate; 4-Hydroxybenzoate; Chloride; L-Arabinose; 4-Aminobutanoate; Acetaldehyde; Acetate; Choline; Phosphate; Ammonium; D-Alanine; L-Arginine; Cys-Gly; N-Acetyl-D-glucosamine(anhydrous)N-Acetylmuramic acid; Fe3+; L-Lysine; Arsenite; Arsenate; Potassium; Beta-Alanine; Methanol; Benzoate; Calcium; 1,5-Diaminopentane; Citrate; Magnesium; Mn2+; Co2+; Zinc; Succinate; Formate; Oxalate; CO2; Cytosine; Cu2+; O2; Decanoate (n-C10:0); D-Lactate; Dimethyl sulfide; Dimethyl sulfoxide; Ethanol; H2; Fe2+; Enterochelin; Fe-enterobactin; Folate; Galactitol; D-Glucuronate; Glycine betaine; Glycolate; Glycerol; Guanine; Hydrogen sulfide; Protoheme; L-Histidine; 4-Hydroxyphenylacetate; Hypoxanthine; Indole 3 acetaldehyde; L-Isoleucine; Indole; L-Lactate; Two linked disacharide pentapeptide murein units (uncrosslinked, middle of chain); Two disacharide linked murein units, pentapeptide crosslinked tetrapeptide (A2pm->D-ala) (middle of chain); Three disacharide linked murein units (pentapeptide crosslinked tetrapeptide (A2pm->D-ala) tetrapeptide corsslinked tetrapeptide (A2pm->D-ala)) (middle of chain); Two disacharide linked murein units, tetrapeptide corsslinked tetrapeptide (A2pm->D-ala) (middle of chain); Three disacharide linked murein units (tetrapeptide crosslinked tetrapeptide (A2pm->D-ala) & tetrapeptide corsslinked tetrapeptide (A2pm->D-ala)) (middle of chain); Two linked disacharide pentapeptide and tetrapeptide murein units (uncrosslinked, middle of chain); Two linked disacharide tetrapeptide murein units (uncrosslinked, middle of chain); Two linked disacharide tetrapeptide and tripeptide murein units (uncrosslinked, middle of chain); Two linked disacharide pentapeptide and tripeptide murein units (uncrosslinked, middle of chain); Molybdate; Undecaprenyl-diphospho-N-acetylmuramoyl-(N-acetylglucosamine)-L-ala-D-glu-meso-2,6-diaminopimeloyl-D-ala-D-ala; Undecaprenyl diphosphate; Methanesulfonate; Nitrous oxide; Nitrite; Nitrate; Nitric oxide; Octanoate (n-C8:0); Phenylacetic acid; Propionate (n-C3:0); Putrescine; Pyruvate; Sulfate; L-Valine; Spermidine; Salmochelin-S4-Fe-III; Salmochelin-S4; Sulfur; Toluene; Undecaprenyl phosphate.
Boundary reactions, cytosol, leaves the system: 4-Hydroxy-benzyl alcohol; 5'-deoxyribose; Bis-molybdopterin guanine dinucleotide.